Organism: Daucus carota
Source: MapMan bin assignment (PLAZA 5.0)

Genes assigned to this bin (16):
DCAR_000394, DCAR_002201, DCAR_005671, DCAR_006770, DCAR_008430, DCAR_008867, DCAR_012830, DCAR_017764, DCAR_019342, DCAR_020907, DCAR_022904, DCAR_026154, DCAR_026531, DCAR_030892, DCAR_031124, DCAR_031125

MapMan bin: RNA biosynthesis > transcriptional regulation > Homeobox  transcription factor superfamily > transcription factor (KNOX)
Identifier: 15.5.3.4
Parent bin: RNA biosynthesis > transcriptional regulation > Homeobox  transcription factor superfamily
